Dimethylallyl diphosphate biosynthesis in Sphingobium chungbukense

Class: Isoprenoid biosynthesis. Proteins placed by automatic annotation (unreviewed entries).

Sub-pathway: dimethylallyl diphosphate from (2E)-4-hydroxy-3-methylbutenyl diphosphate
Step 1 of 1: 4-hydroxy-3-methylbut-2-enyl diphosphate reductase (EC 1.17.7.4). Genes: ispH (YP76_16850, A0A0M3AM87)
  dimethylallyl diphosphate + 2 oxidized [2Fe-2S]-[ferredoxin] + H2O = (2E)-4-hydroxy-3-methylbut-2-enyl diphosphate + 2 reduced [2Fe-2S]-[ferredoxin] + 2 H(+) [RHEA:24825]
  isopentenyl diphosphate + 2 oxidized [2Fe-2S]-[ferredoxin] + H2O = (2E)-4-hydroxy-3-methylbut-2-enyl diphosphate + 2 reduced [2Fe-2S]-[ferredoxin] + 2 H(+) [RHEA:24488]
